EMBL GEMs Nocardiopsis trehalosi NBRC 14201: 4 hydroxyphenylacetate catabolism
Organism: Nocardiopsis trehalosi NBRC 14201
7 reactions and 5 genes.
The model file names no subsystems; reactions are grouped by the subsystem or pathway that their identifiers have in BiGG, VMH, KEGG or MetaCyc, so a group may be only a fragment of its pathway.

1. 4 hydroxyphenylacetate 3 monooxygenase FADH2, EC 1.14.14.9
   Flavin adenine dinucleotide reduced + O2 + 4-Hydroxyphenylacetate -> Flavin adenine dinucleotide oxidized + H2O + 3-4-Dihydroxyphenylacetate  (cytosol)
   Genes: WP_067962931.1

2. 3 4 dihydroxyphenylacetate 2 3 dioxygenase, EC 1.13.11.15
   O2 + 3-4-Dihydroxyphenylacetate -> H+ + 2-Hydroxy-5-carboxymethylmuconate-Semialdehyde  (cytosol)

3. 5 carboxymethyl 2 hydroxymuconate delta isomerase, EC 5.3.3.10
   5-Carboxymethyl-2-hydroxymuconate -> 5-Carboxy-2-oxohept-3-enedioate  (cytosol)

4. 5 carboxy 2 oxohept 3 enedioate decarboxylation
   H+ + 5-Carboxy-2-oxohept-3-enedioate -> CO2 + 2-Hydroxyhepta-2-4-dienedioate  (cytosol)
   Genes: WP_067973922.1

5. 2hh24dd hydratase
   H2O + 2-Hydroxyhepta-2-4-dienedioate -> 4-Hydroxy-2-ketopimelate  (cytosol)
   Genes: WP_067970087.1

6. 4h2kpi Lyase, EC 4.1.2.52
   4-Hydroxy-2-ketopimelate -> Pyruvate + Succinic semialdehyde  (cytosol)
   Genes: WP_067964223.1

7. 4 hydroxyphenylacetate 3 monooxygenase nadh, EC 1.14.14.9
   H+ + Nicotinamide adenine dinucleotide - reduced + O2 + 4-Hydroxyphenylacetate -> H2O + Nicotinamide adenine dinucleotide + 3-4-Dihydroxyphenylacetate  (cytosol)
   Genes: WP_067962931.1 or WP_067969556.1